Phytohormone action > gibberellin > modification and degradation > gibberellin 2-oxidase (Ga2-Ox)
Secale cereale, MapMan bin assignment (PLAZA 5.0)

Identifier: 11.6.3.4
Parent bin: Phytohormone action > gibberellin > modification and degradation

Genes assigned to this bin (9):
GWHGASIY004351, GWHGASIY004353, GWHGASIY004972, GWHGASIY014208, GWHGASIY015995, GWHGASIY022026, GWHGASIY033667, GWHGASIY041126, GWHGASIY041128
